MapMan bin: Cell cycle organisation > cell cycle control > cyclin-dependent regulation > cyclin-dependent protein kinase inhibitor activities > inhibitor (SIM)
Species: Malus domestica
Database: MapMan bin assignment (PLAZA 5.0)
Identifier: 13.1.1.3.2
Parent bin: Cell cycle organisation > cell cycle control > cyclin-dependent regulation > cyclin-dependent protein kinase inhibitor activities

Genes assigned to this bin (14):
MD03G1088000 MD03G1095400 MD03G1174700 MD04G1131100 MD04G1179200 MD09G1027300 MD11G1097200 MD11G1110400 MD11G1192700 MD12G1140600 MD12G1144200 MD13G1102700 MD16G1102900 MD17G1027200
